Secondary metabolism > terpenoids > carotenoid biosynthesis > apocarotenoids
Vaccinium macrocarpon, MapMan bin assignment (PLAZA 5.0)

Identifier: 9.1.6.3
Parent bin: Secondary metabolism > terpenoids > carotenoid biosynthesis
Child terms with annotated genes: Secondary metabolism > terpenoids > carotenoid biosynthesis > apocarotenoids > class-CCD1 carotenoid cleavage dioxygenase (1); Secondary metabolism > terpenoids > carotenoid biosynthesis > apocarotenoids > class-CCD4 carotenoid cleavage dioxygenase (2)

Secondary metabolism > terpenoids > carotenoid biosynthesis > apocarotenoids > class-CCD1 carotenoid cleavage dioxygenase (1):
- vmacro04812

Secondary metabolism > terpenoids > carotenoid biosynthesis > apocarotenoids > class-CCD4 carotenoid cleavage dioxygenase (2):
- vmacro05208
- vmacro05209
